Organism: Zymobacter palmae IAM14233, genome GCF_003610015.1 (Gammaproteobacteria); 13 of 14 orthologous groups of one pathway present.

- GlnS, Glutamyl-tRNA synthetase (COG0008; EC 6.1.1.17): ZBT109_RS05020 (WP_027706133.1, 559 aa), ZBT109_RS05600 (WP_027704828.1, 496 aa)
- HemA, Glutamyl-tRNA reductase (COG0373; EC 1.2.1.70): ZBT109_RS10620 (WP_232012839.1, 443 aa)
- HemL, Glutamate-1-semialdehyde aminotransferase (COG0001; EC 5.4.3.8): ZBT109_RS00085 (WP_027704364.1, 430 aa), ZBT109_RS07540 (WP_027706300.1, 434 aa)
- HemB, Delta-aminolevulinic acid dehydratase (porphobilinogen synthase) (COG0113; EC 4.2.1.24): ZBT109_RS03755 (WP_027706237.1, 324 aa)
- HemC, Porphobilinogen deaminase (COG0181; EC 2.5.1.61): ZBT109_RS11935 (WP_038278315.1, 313 aa)
- HemD, Uroporphyrinogen-III synthase (COG1587; EC 4.2.1.75): ZBT109_RS11930 (WP_051523826.1, 298 aa)
- HemE, Uroporphyrinogen-III decarboxylase (COG0407; EC 4.1.1.37): ZBT109_RS12360 (WP_038278773.1, 359 aa)
- HemF, Coproporphyrinogen III oxidase, oxygen-dependent (COG0408; EC 1.3.3.3): ZBT109_RS11710 (WP_038279800.1, 310 aa)
- HemN, Coproporphyrinogen III oxidase, SAM-dependent (COG0635; EC 1.3.98.3): ZBT109_RS00070 (WP_038277526.1, 399 aa), ZBT109_RS05580 (WP_038277846.1, 463 aa)
- FldA, Protoporphyrinogen IX dehydrogenase (menaquionone) (COG0716; EC 1.3.5.3): ZBT109_RS05245 (WP_027705371.1, 147 aa), ZBT109_RS13050 (WP_027704287.1, 149 aa)
- HemJ, Protoporphyrinogen oxidase HemJ (COG1981; EC 1.3.99.-): ZBT109_RS00090 (WP_084261695.1, 156 aa)
- HemH, Protoheme ferro-lyase (ferrochelatase) (COG0276; EC 4.99.1.1): ZBT109_RS10275 (WP_027705919.1, 329 aa)
- CysG2, Siroheme synthase (precorrin-2 oxidase/ferrochelatase domain) (COG1648; EC 1.3.1.76): ZBT109_RS09855 (WP_027704707.1, 474 aa)
Not found in this genome: HemY (COG1232)

Pathway or system: Heme biosynthesis.
